2259134.3 (emmamglass/Bacterial_Pathogens_GENRE_Database): Streptomycin biosynthesis
Organism: Sutterella megalosphaeroides
4 reactions and 4 genes.
The model file names no subsystems; reactions are grouped by the subsystem or pathway that their identifiers have in BiGG, VMH, KEGG or MetaCyc, so a group may be only a fragment of its pathway.
The model names genes by KEGG entries, such as sutt:SUTMEG_04910. These are probably homologs, not this organism's own genes.

reaction | equation | compartment | EC | gene rule | PMID
rxn33182_c: Dtdp-Glucose 4,6-Dehydratase | dTDPglucose -> dTDP-4-oxo-6-deoxy-D-glucose + H2O | cytosol | 4.2.1.46 | sutt:SUTMEG_04910 | -
rxn02000_c: dTDP-4-dehydro-6-deoxy-D-glucose 3,5-epimerase | dTDP-4-oxo-6-deoxy-D-glucose <-> dTDP-4-oxo-L-rhamnose | cytosol | 5.1.3.13 | sutt:SUTMEG_04580 | -
rxn32259_c: Dtdp-4-Dehydrorhamnose Reductase | NADPH + H+ + dTDP-4-oxo-L-rhamnose <-> dTDP-rhamnose + NADP | cytosol | 1.1.1.133 | sutt:SUTMEG_00620 | -
rxn28001_c: Myo-Inositol-1(Or 4)-Monophosphatase | Inositol 3-phosphate + H2O -> Phosphate + L-Inositol | cytosol | 3.1.3.25 | sutt:SUTMEG_07900 | -

Genes: sutt:SUTMEG_04910, sutt:SUTMEG_07900, sutt:SUTMEG_04580, sutt:SUTMEG_00620